Biotin biosynthesis in Allomicrovenator marinus

Class: Cofactor biosynthesis. Proteins placed by automatic annotation (unreviewed entries).

Sub-pathway: 7,8-diaminononanoate from 8-amino-7-oxononanoate (SAM route)
Step 1 of 1: adenosylmethionine--8-amino-7-oxononanoate transaminase (EC 2.6.1.62). Genes: bioA (FRD01_23970, A0A5B8XWE4)
  (8S)-8-amino-7-oxononanoate + S-adenosyl-L-methionine = S-adenosyl-4-methylsulfanyl-2-oxobutanoate + (7R,8S)-7,8-diammoniononanoate [RHEA:16861]

Sub-pathway: biotin from 7,8-diaminononanoate
Step 1 of 2: dethiobiotin synthase (EC 6.3.3.3). Genes: bioD (FRD01_23975, A0A5B8Y1H6)
  (7R,8S)-7,8-diammoniononanoate + CO2 + ATP = (4R,5S)-dethiobiotin + ADP + phosphate + 3 H(+) [RHEA:15805]
Step 2 of 2: biotin synthase (EC 2.8.1.6). Genes: bioB (FRD01_23965, A0A5B8XYD3)
  (4R,5S)-dethiobiotin + (sulfur carrier)-SH + 2 reduced [2Fe-2S]-[ferredoxin] + 2 S-adenosyl-L-methionine = (sulfur carrier)-H + biotin + 2 5'-deoxyadenosine + 2 L-methionine + 2 oxidized [2Fe-2S]-[ferredoxin] [RHEA:22060]
